A KEGG organism pathway
Organism: Sardina pilchardus (sardine) (Eukaryotes > Animals > Fishes > other Teleostei)
Derived from the reference map by orthology, which does not show that the pathway is active here.

Reaction sequence 1
Step 1: C22970 => C22971. C22970 + H2O <=> C22971 + Hexadecanoic acid (R13398, EC 3.-.-.-). Catalysed by GPI inositol-deacylase: pgap1 (134078281).
Step 2: C22971 => C22963. C22971 + H2O <=> C22963 + Ethanolamine phosphate (R13399, EC 3.1.-.-). Catalysed by ethanolamine phosphate phosphodiesterase: mppe1 (134065761).
Step 3: C22963 => C22964. C22963 + H2O <=> C22964 + Unsaturated fatty acid (R13394, EC 3.1.1.-). Catalysed by post-GPI attachment to proteins factor 3: pgap3 (134069594).
Step 4: C22964 => C22965. C22964 + Stearoyl-CoA <=> C22965 + CoA (R13396, EC 2.3.1.-). Catalysed by post-GPI attachment to proteins factor 2: pgap2 (134100700).

Reaction sequence 2 (genes listed for only part of it)
Step 1: 1-Phosphatidyl-D-myo-inositol => (GlcNAc)1 (Ino-P)1. UDP-N-acetyl-D-glucosamine + 1-Phosphatidyl-D-myo-inositol <=> UDP + G00143 (R05916, EC 2.4.1.198). Catalysed by phosphatidylinositol N-acetylglucosaminyltransferase subunit A: piga (134079112); phosphatidylinositol N-acetylglucosaminyltransferase subunit H: pigh (134097758); phosphatidylinositol N-acetylglucosaminyltransferase subunit C: pigc (134102155); phosphatidylinositol N-acetylglucosaminyltransferase subunit Q: pigq (134077211); phosphatidylinositol N-acetylglucosaminyltransferase subunit P: pigp (134079503); dolichol phosphate-mannose biosynthesis regulatory protein: dpm2 (134100357).
Step 2: (GlcNAc)1 (Ino-P)1 => (GlcN)1 (Ino-P)1. G00143 + H2O <=> G00144 + Acetate (R05917, EC 3.5.1.89). Catalysed by N-acetylglucosaminylphosphatidylinositol deacetylase: pigl (134080249).
Step 3: (GlcN)1 (Ino-P)1 => (GlcN)1 (Ino(acyl)-P)1. Reaction R05918. No gene is listed for this step.
Step 4: (GlcN)1 (Ino(acyl)-P)1 => (GlcN)1 (Ino(acyl)-P)1 (Man)1. Dolichyl phosphate D-mannose + G00145 <=> Dolichyl phosphate + G00146 (R05919, EC 2.4.1.-). Catalysed by GPI mannosyltransferase 1 subunit M: pigm (134066386); GPI mannosyltransferase 1 subunit X: pigx (134101742).
Step 5: (GlcN)1 (Ino(acyl)-P)1 (Man)1 <=> (GlcN)1 (Ino(acyl)-P)1 (Man)2. G00146 + Dolichyl phosphate D-mannose <=> G13128 + Dolichyl phosphate (R12350, EC 2.4.1.-). Catalysed by GPI mannosyltransferase 2: pigv (134083104).
Step 6: (GlcN)1 (Ino(acyl)-P)1 (Man)2 <=> (GlcN)1 (Ino(acyl)-P)1 (Man)2 (EtN)1 (P)1. G13128 + Phosphatidylethanolamine <=> G00148 + 1,2-Diacyl-sn-glycerol (R12351, EC 2.7.-.-). Catalysed by GPI ethanolamine phosphate transferase 1: pign (134066402).
Step 7: (GlcN)1 (Ino(acyl)-P)1 (Man)2 (EtN)1 (P)1 => (GlcN)1 (Ino(acyl)-P)1 (Man)3 (EtN)1 (P)1. Dolichyl phosphate D-mannose + G00148 <=> Dolichyl phosphate + G00149 (R05922, EC 2.4.1.-). Catalysed by GPI mannosyltransferase 3: pigb (134095966).
Step 8: (GlcN)1 (Ino(acyl)-P)1 (Man)3 (EtN)1 (P)1 => (GlcN)1 (Ino(acyl)-P)1 (Man)3 (EtN)2 (P)2. Phosphatidylethanolamine + G00149 <=> 1,2-Diacyl-sn-glycerol + G13044 (R08107, EC 2.7.-.-). Catalysed by GPI ethanolamine phosphate transferase 2/3 subunit F: pigf (134061772); GPI ethanolamine phosphate transferase 3 subunit O: pigo (134100895).
Step 9: (GlcN)1 (Ino(acyl)-P)1 (Man)3 (EtN)2 (P)2 => (GlcN)1 (Ino(acyl)-P)1 (Man)3 (EtN)3 (P)3. Phosphatidylethanolamine + G13044 <=> 1,2-Diacyl-sn-glycerol + G13152 (R12702, EC 2.7.-.-). Catalysed by GPI ethanolamine phosphate transferase 2/3 subunit F: pigf; ethanolamine phosphate transferase 2 subunit G: pigg (134095942).

Further reactions
(GlcN)1 (Ino(acyl)-P)1 (Man)4 (EtN)1 (P)1 + Phosphatidylethanolamine => (GlcN)1 (Ino(acyl)-P)1 (Man)4 (EtN)2 (P)2. Phosphatidylethanolamine + G00140 <=> 1,2-Diacyl-sn-glycerol + G00141 (R05923, EC 2.7.-.-). Catalysed by GPI ethanolamine phosphate transferase 2/3 subunit F: pigf; GPI ethanolamine phosphate transferase 3 subunit O: pigo.
(GlcN)1 (Ino(acyl)-P)1 (Man)4 (EtN)2 (P)2 + Phosphatidylethanolamine => (GlcN)1 (Ino(acyl)-P)1 (Man)4 (EtN)3 (P)3. Phosphatidylethanolamine + G00141 <=> 1,2-Diacyl-sn-glycerol + G00151 (R05924, EC 2.7.-.-). Catalysed by GPI ethanolamine phosphate transferase 2/3 subunit F: pigf; ethanolamine phosphate transferase 2 subunit G: pigg.
C22972 => Hexadecanoic acid + C22966. C22972 + H2O <=> C22966 + Hexadecanoic acid (R12687, EC 3.-.-.-). Catalysed by GPI inositol-deacylase: pgap1.
C22966 => C22967. C22966 + H2O <=> C22967 + Unsaturated fatty acid (R13395, EC 3.1.1.-). Catalysed by post-GPI attachment to proteins factor 3: pgap3.
(GlcN)1 (Man)3 (EtN)2 (P)2 (protein)1 (Ino-P)1 => (GalNAc)1 (GlcN)1 (Man)3 (EtN)2 (P)2 (protein)1 (Ino-P)1. UDP-N-acetyl-D-galactosamine + G13046 <=> UDP + G13350 (R13390). Catalysed by post-GPI attachment to proteins factor 4: pgap4 (134095526).
(GalNAc)1 (GlcN)1 (Man)3 (EtN)2 (P)2 (protein)1 (Ino-P)1 => (Gal)1 (GalNAc)1 (GlcN)1 (Man)3 (EtN)2 (P)2 (protein)1 (Ino-P)1. UDP-D-galactose + G13350 <=> UDP + G13351 (R13391, EC 2.4.1.62). Catalysed by ganglioside galactosyltransferase: b3galt4 (134076402).

Other genes on the map
gpaa1 (134074198): GPI-anchor transamidase subunit GAA1 [K05289]
pigk (134070953): GPI-anchor transamidase subunit K [K05290]
pigs (134102493): GPI-anchor transamidase subunit S [K05291]
pigt (134087462): GPI-anchor transamidase subunit T [K05292]
pigu (134091909): GPI-anchor transamidase subunit U [K05293]

The pathway described above: Glycosylphosphatidylinositol (GPI)-anchor biosynthesis - Sardina pilchardus (sardine)
KEGG pathway spil00563
Class: Metabolism > Glycan biosynthesis and metabolism

Modules complete in this genome
GPI-anchor remodeling (M00983)
